MapMan bin: Vesicle trafficking > endocytic trafficking
Species: Oryza brachyantha
Database: MapMan bin assignment (PLAZA 5.0)
Identifier: 22.4
Parent bin: Vesicle trafficking
Child terms with annotated genes: Vesicle trafficking > endocytic trafficking > ESCRT-mediated sorting (37); Vesicle trafficking > endocytic trafficking > Retromer-mediated protein recycling (11); Vesicle trafficking > endocytic trafficking > ubiquitylated cargo adaptation (16); Vesicle trafficking > endocytic trafficking > endocytic recycling (3); Vesicle trafficking > endocytic trafficking > clathrin-independent machinery (3)

Vesicle trafficking > endocytic trafficking > ESCRT-mediated sorting (37):
- OB01G22820
- LOC102710004 (uncharacterized LOC102710004)
- LOC102722287 (vacuolar protein sorting-associated protein 2 homolog 2)
- LOC102717369 (vacuolar protein sorting-associated protein 22 homolog 1)
- LOC102717348 (vacuolar protein sorting-associated protein 32 homolog 2)
- LOC102716841 (uncharacterized LOC102716841)
- OB06G35540
- LOC102715187 (vacuolar protein-sorting-associated protein 37 homolog 1-like)
- OB01G42010
- LOC102718747 (uncharacterized LOC102718747)
- OB03G21320
- LOC102705809 (SH3 domain-containing protein 2-like)
- OB07G20270
- OB07G25370
- LOC102709655 (ESCRT-related protein CHMP1)
- OB02G30200
- LOC102710338 (protein SUPPRESSOR OF K(+) TRANSPORT GROWTH DEFECT 1)
- LOC102717182 (vacuolar protein sorting-associated protein 32 homolog 2-like)
- LOC102704282 (vacuolar protein sorting-associated protein 32 homolog 2-like)
- LOC102714892 (protein ELC-like)
- LOC102721460 (vacuolar protein sorting-associated protein 2 homolog 1-like)
- LOC102700929 (SH3 domain-containing protein 2-like)
- LOC102701948 (vacuolar protein sorting-associated protein 2 homolog 1-like)
- OB03G10690
- LOC102722721 (vacuolar protein sorting-associated protein 36)
- LOC102704183 (vacuolar protein sorting-associated protein 60.1-like)
- OB10G20410
- LOC102714802 (vacuolar protein-sorting-associated protein 37 homolog 1-like)
- LOC102715830 (uncharacterized LOC102715830)
- LOC102707490 (vacuolar protein sorting-associated protein 60.2-like)
- LOC102712877 (uncharacterized LOC102712877)
- LOC102718689 (IST1-like protein)
- LOC102710355 (vacuolar protein sorting-associated protein 32 homolog 2-like)
- OB01G34450
- LOC102720632 (uncharacterized LOC102720632)
- OB08G14670
- LOC102700247 (protein HOMOLOG OF MAMMALIAN LYST-INTERACTING PROTEIN 5)

Vesicle trafficking > endocytic trafficking > Retromer-mediated protein recycling (11):
LOC102701042, LOC102704113, LOC102711303, LOC102712781, LOC102716096, LOC102723042, OB01G44540, OB01G46910, OB05G20690, OB05G27580, OB11G25350

Vesicle trafficking > endocytic trafficking > ubiquitylated cargo adaptation (16):
OB10G26840 LOC102721334 OB05G27640 OB01G26440 LOC102716729 LOC102717105 OB01G26430 OB05G20540 OB01G44440 LOC102702070 LOC102707969 LOC102712302 LOC102712024 LOC102703622 LOC102701662 LOC102711551

Vesicle trafficking > endocytic trafficking > endocytic recycling (3):
- LOC102716285 (EH domain-containing protein 1-like)
- LOC102707863 (EH domain-containing protein 1-like)
- LOC102718374 (EH domain-containing protein 1-like)

Vesicle trafficking > endocytic trafficking > clathrin-independent machinery (3):
LOC102700181, OB10G20730, OB10G20720
